# pentose phosphate pathway - oxidative phase

Organism: Rattus rattus
Source: Rat Genome Database Pathway Ontology annotations
Evidence codes: ISO sequence orthology

The oxidative (linear) phase of the pentose phosphate pathway involves the oxidation and decarboxylation of glucose-6-phosphate to produce the 5 carbon sugar ribulose-5-phosphate with the generation of NADPH.

Genes annotated directly (3):
- G6pd (glucose-6-phosphate dehydrogenase): ISO PMID:15466941
- Pgd (phosphogluconate dehydrogenase): ISO PMID:15466941
- Pgls (6-phosphogluconolactonase): ISO PMID:971315

Identifier: PW:0000573
Parent terms: is a glucose oxidation pathway; part of pentose phosphate pathway
